# Protein translocation > endoplasmic reticulum > GET post-translational insertion system > GET4-GET5 scaffold subcomplex

Organism: Brachypodium distachyon
Source: MapMan bin assignment (PLAZA 5.0)

Protein translocation > endoplasmic reticulum > GET post-translational insertion system > GET4-GET5 scaffold subcomplex > GET3-recruitment component GET4 (1):
LOC100843356

Protein translocation > endoplasmic reticulum > GET post-translational insertion system > GET4-GET5 scaffold subcomplex > component SGT2 (1):
LOC100843019

Identifier: 23.3.2.3
Parent bin: Protein translocation > endoplasmic reticulum > GET post-translational insertion system
Child terms with annotated genes: Protein translocation > endoplasmic reticulum > GET post-translational insertion system > GET4-GET5 scaffold subcomplex > GET3-recruitment component GET4 (1); Protein translocation > endoplasmic reticulum > GET post-translational insertion system > GET4-GET5 scaffold subcomplex > component SGT2 (1)
